MapMan bin: Cellular respiration > tricarboxylic acid cycle > citrate synthase
Species: Gossypium hirsutum
Database: MapMan bin assignment (PLAZA 5.0)
Identifier: 2.3.1
Parent bin: Cellular respiration > tricarboxylic acid cycle

Genes assigned to this bin (2):
- Gohir.A05G160100
- Gohir.D05G162800
